MapMan bin: Protein modification > phosphorylation > TKL protein kinase superfamily > G-Lectin protein kinase families > protein kinase (SD-2)
Species: Arabidopsis thaliana
Database: MapMan bin assignment (MapMan store resource 532)
Identifier: 18.4.1.24.2
Parent bin: Protein modification > phosphorylation > TKL protein kinase superfamily > G-Lectin protein kinase families

Genes assigned to this bin (9):
AT1G34300, AT2G19130, AT2G41890, AT5G20050, AT5G24080, AT5G35370, AT5G46080, RLK4, SD2-5
